Glycolysis in Rosellinia necatrix

Class: Carbohydrate degradation. Proteins placed by automatic annotation (unreviewed entries).

Sub-pathway: D-glyceraldehyde 3-phosphate and glycerone phosphate from D-glucose
Step 1 of 4: hexokinase (EC 2.7.1.1). Genes: SAMD00023353_2700800 (A0A1W2TGU0)
  a D-hexose + ATP = a D-hexose 6-phosphate + ADP + H(+) [RHEA:22740]
  D-fructose + ATP = D-fructose 6-phosphate + ADP + H(+) [RHEA:16125]
Step 2 of 4: glucose-6-phosphate isomerase (EC 5.3.1.9). Genes: pgi (A0A1W2TE46)
  alpha-D-glucose 6-phosphate = beta-D-fructose 6-phosphate [RHEA:11816]
Step 3 of 4: 6-phosphofructokinase (EC 2.7.1.11). Genes: A0A1S7UMA2
  beta-D-fructose 6-phosphate + ATP = beta-D-fructose 1,6-bisphosphate + ADP + H(+) [RHEA:16109]
Step 4 of 4: fructose-bisphosphate aldolase (EC 4.1.2.13). Genes: SAMD00023353_0402480 (A0A1S7UJ08), SAMD00023353_2101190 (A0A1W2TFD0)
  beta-D-fructose 1,6-bisphosphate = D-glyceraldehyde 3-phosphate + dihydroxyacetone phosphate [RHEA:14729]

Sub-pathway: D-glyceraldehyde 3-phosphate from glycerone phosphate
Step 1 of 1: triose-phosphate isomerase (EC 5.3.1.1). Genes: A0A1S7UJN1, SAMD00023353_4300830 (A0A1W2TNU3)
  D-glyceraldehyde 3-phosphate = dihydroxyacetone phosphate [RHEA:18585]

Sub-pathway: pyruvate from D-glyceraldehyde 3-phosphate
Step 1 of 5: glyceraldehyde-3-phosphate dehydrogenase (phosphorylating) (EC 1.2.1.12); glyceraldehyde-3-phosphate dehydrogenase (NAD(P)(+)) (phosphorylating) (EC 1.2.1.59). Genes: SAMD00023353_1300140 (A0A1W2TCN2)
  D-glyceraldehyde 3-phosphate + phosphate + NAD(+) = (2R)-3-phospho-glyceroyl phosphate + NADH + H(+) [RHEA:10300]
Step 3 of 5: phosphoglycerate mutase (2,3-diphosphoglycerate-dependent) (EC 5.4.2.11); phosphoglycerate mutase (2,3-diphosphoglycerate-independent) (EC 5.4.2.12). Genes: SAMD00023353_5200990 (A0A1W2TQM4)
  (2R)-2-phosphoglycerate = (2R)-3-phosphoglycerate [RHEA:15901]
Step 4 of 5: phosphopyruvate hydratase (EC 4.2.1.11). Genes: SAMD00023353_0301670 (A0A1W2TDG7)
  (2R)-2-phosphoglycerate = phosphoenolpyruvate + H2O [RHEA:10164]
Step 5 of 5: pyruvate kinase (EC 2.7.1.40). Genes: SAMD00023353_0702480 (A0A1S7UM47)
  pyruvate + ATP = phosphoenolpyruvate + ADP + H(+) [RHEA:18157]

Not placed at a step:
Other members. Genes: SAMD00023353_0201100 (A0A1S7UKE1), SAMD00023353_9800200 (A0A1S8AB53), A0A1S8ABX9, SAMD00023353_2900600 (A0A1W2TJJ2)
